Pantothenate and CoA biosynthesis in unclassified Sutterellaceae (metagenomic species pangenome msp_0724)
Subsystem of Gut microbiome atlas model msp_0724, a genome-scale metabolic model of unclassified Sutterellaceae (metagenomic species pangenome msp_0724). It holds 12 reactions.
The model file names no subsystems; reactions are grouped by the subsystem or pathway that their identifiers have in BiGG, VMH, KEGG or MetaCyc, so a group may be only a fragment of its pathway.

1. 2-Acetolactate pyruvate-lyase (carboxylating), EC 2.2.1.6, 4.1.3.18
   2 Pyruvate + H+ => CO2 + ALCTT  (cytosol)

2. 2,3-Dihydroxy-3-methylbutanoate:NADP+ oxidoreductase (isomerizing), EC 1.1.1.86
   NADPH + H+ + ALCTT => NADP + 2,3-Dihydroxy-isovalerate  (cytosol)

3. 2,3-Dihydroxy-3-methylbutanoate hydro-lyase, EC 4.2.1.9
   2,3-Dihydroxy-isovalerate => H2O + 3-Methyl-2-oxobutanoate  (cytosol)

4. 5,10-Methylenetetrahydrofolate:3-methyl-2-oxobutanoate, EC 2.1.2.11
   H2O + 3-Methyl-2-oxobutanoate + 5-10-Methylenetetrahydrofolate <=> Tetrahydrofolate + 2-Dehydropantoate  (cytosol)

5. (R)-Pantoate:NADP+ 2-oxidoreductase, EC 1.1.1.169
   NADPH + H+ + 2-Dehydropantoate => NADP + Pantoate  (cytosol)

6. ATP:pantothenate 4'-phosphotransferase, EC 2.7.1.33, 2.7.1.34
   ATP + Pantetheine => ADP + Phosphopantetheine  (cytosol)

7. ATP:pantetheine-4'-phosphate adenylyltransferase, EC 2.7.7.3
   ATP + Phosphopantetheine <=> PPi + Dephospho-CoA  (cytosol)

8. ATP:dephospho-CoA 3'-phosphotransferase, EC 2.7.1.24
   ATP + Dephospho-CoA => ADP + CoA  (cytosol)

9. ATP:pantothenate 4'-phosphotransferase, EC 2.7.1.33
   ATP + N-Pantothenoylcysteine <=> ADP + (R)-4'-Phosphopantothenoyl-L-cysteine  (cytosol)

10. N-[(R)-4'-Phosphopantothenoyl]-L-cysteine carboxy-lyase, EC 4.1.1.36
   H+ + (R)-4'-Phosphopantothenoyl-L-cysteine => CO2 + Phosphopantetheine  (cytosol)

11. ATP:pantothenate 4'-phosphotransferase, EC 2.7.1.33
   ATP + PAN => ADP + 4-phosphopantothenate  (cytosol)

12. phosphopantothenate-cysteine ligase, EC 6.3.2.5
   CTP + L-Cysteine + 4-phosphopantothenate => PPi + CMP + (R)-4'-Phosphopantothenoyl-L-cysteine  (cytosol)